L-histidine degradation into L-glutamate in Candidatus Cloacimonas acidaminivorans str. Evry

Class: Amino-acid degradation. Proteins placed by automatic annotation (unreviewed entries).

Sub-pathway: N-formimidoyl-L-glutamate from L-histidine
Step 1 of 3: histidine ammonia-lyase (EC 4.3.1.3). Genes: hutH (CLOAM0511, B0VGH1)
  L-histidine = trans-urocanate + NH4(+) [RHEA:21232]
Step 3 of 3: imidazolonepropionase (EC 3.5.2.7). Genes: hutI (CLOAM0424, B0VJX6)
  4-imidazolone-5-propanoate + H2O = N-formimidoyl-L-glutamate [RHEA:23660]

Not placed at a step:
Other members. Genes: ftcd (CLOAM0177, B0VF35), hutU (CLOAM1099, B0VHZ1)
